One subsystem of AGORA2 Parvibacter caecicola DSM 22242, a genome-scale metabolic model of Parvibacter caecicola DSM 22242, version 2.01: 4 reactions and 6 genes.
Reactions are grouped by the subsystem they have in other AGORA2 strains.

reaction | equation | compartment | EC | gene rule | PMID
Acetoacetyl Coenzyme A:Acetate Coa-Transferase | Acetoacetate + ATP + CoA → Acetoacetyl-CoA + AMP + Diphosphate | cytoplasm | 6.2.1.16 | unknown gene and (Parvibacter_caecicola_DSM_22242__.RAST.CDS.506 or Parvibacter_caecicola_DSM_22242__.RAST.CDS.1367) | -
Acetate Coenzyme A Ligase (ADP-Forming) | ATP + CoA + Propionate → ADP + phosphate + Propanoyl-CoA | cytoplasm | 6.2.1.13 | Parvibacter_caecicola_DSM_22242__.RAST.CDS.3 and unknown gene | -
Phosphate acetyltransferase | phosphate + Propanoyl-CoA → CoA + Propanoyl phosphate | cytoplasm | 2.3.1.8 | Parvibacter_caecicola_DSM_22242__.RAST.CDS.125 | -
Propionate kinase | ADP + Propanoyl phosphate ⇌ ATP + Propionate | cytoplasm | 2.7.2.1 | Parvibacter_caecicola_DSM_22242__.RAST.CDS.126 or Parvibacter_caecicola_DSM_22242__.RAST.CDS.2027 | -

Genes: Parvibacter_caecicola_DSM_22242__.RAST.CDS.506, Parvibacter_caecicola_DSM_22242__.RAST.CDS.1367, Parvibacter_caecicola_DSM_22242__.RAST.CDS.3, Parvibacter_caecicola_DSM_22242__.RAST.CDS.126, Parvibacter_caecicola_DSM_22242__.RAST.CDS.2027, Parvibacter_caecicola_DSM_22242__.RAST.CDS.125

Subsystem: Propanoate metabolism